Hydrolases: acting on carbon-nitrogen bonds, other than peptide bonds (EC 3.5) in the metabolic network rhea_NANEQ of Nanoarchaeum equitans (strain Kin4-M)

- dCTP deaminase (dUMP-forming): diphosphate + dUMP + NH4(+) <=> dCTP + 2 H2O [generic compartment 1]. Genes: NEQ316. EC 3.5.4.30
